# Lysine biosynthesis - Marinobacter alkaliphilus
KEGG pathway mall00300
Organism: Marinobacter alkaliphilus (Prokaryotes > Bacteria > other Gammaproteobacteria > Marinobacter)
Genes are placed on KEGG's reference pathway by orthology. The organism may not use every step.
Class: Metabolism > Amino acid metabolism

Lysine biosynthesis, succinyl-DAP pathway, aspartate => lysine (module M00016, complete in this genome)
Step 1: L-Aspartate => 4-Phospho-L-aspartate. ATP + L-Aspartate <=> ADP + 4-Phospho-L-aspartate (R00480, EC 2.7.2.4). Catalysed by aspartate kinase: PBN92_00700, PBN92_11805.
Step 2: 4-Phospho-L-aspartate => L-Aspartate 4-semialdehyde. L-Aspartate 4-semialdehyde + Orthophosphate + NADP+ <=> 4-Phospho-L-aspartate + NADPH + H+ (R02291, EC 1.2.1.11). Catalysed by aspartate-semialdehyde dehydrogenase: asd (PBN92_09575).
Step 3: L-Aspartate 4-semialdehyde => (2S,4S)-4-Hydroxy-2,3,4,5-tetrahydrodipicolinate. L-Aspartate 4-semialdehyde + Pyruvate <=> (2S,4S)-4-Hydroxy-2,3,4,5-tetrahydrodipicolinate + H2O (R10147, EC 4.3.3.7). Catalysed by 4-hydroxy-tetrahydrodipicolinate synthase: dapA (PBN92_08930).
Step 4: (2S,4S)-4-Hydroxy-2,3,4,5-tetrahydrodipicolinate => 2,3,4,5-Tetrahydrodipicolinate. 2,3,4,5-Tetrahydrodipicolinate + NAD+ + H2O <=> (2S,4S)-4-Hydroxy-2,3,4,5-tetrahydrodipicolinate + NADH + H+ (R04198, EC 1.17.1.8). Catalysed by 4-hydroxy-tetrahydrodipicolinate reductase: dapB (PBN92_16850). Alternatively: 2,3,4,5-Tetrahydrodipicolinate + NADP+ + H2O <=> (2S,4S)-4-Hydroxy-2,3,4,5-tetrahydrodipicolinate + NADPH + H+ (R04199, EC 1.17.1.8). Catalysed by 4-hydroxy-tetrahydrodipicolinate reductase: dapB.
Step 5: 2,3,4,5-Tetrahydrodipicolinate => N-Succinyl-2-L-amino-6-oxoheptanedioate. Succinyl-CoA + 2,3,4,5-Tetrahydrodipicolinate + H2O <=> CoA + N-Succinyl-2-L-amino-6-oxoheptanedioate (R04365, EC 2.3.1.117). Catalysed by 2,3,4,5-tetrahydropyridine-2,6-dicarboxylate N-succinyltransferase: dapD (PBN92_12755).
Step 6: N-Succinyl-2-L-amino-6-oxoheptanedioate <=> N-Succinyl-LL-2,6-diaminoheptanedioate. N-Succinyl-LL-2,6-diaminoheptanedioate + 2-Oxoglutarate <=> N-Succinyl-2-L-amino-6-oxoheptanedioate + L-Glutamate (R04475, EC 2.6.1.17). Catalysed by N-succinyldiaminopimelate aminotransferase: dapC (PBN92_12745).
Step 7: N-Succinyl-LL-2,6-diaminoheptanedioate => LL-2,6-Diaminoheptanedioate. N-Succinyl-LL-2,6-diaminoheptanedioate + H2O <=> Succinate + LL-2,6-Diaminoheptanedioate (R02734, EC 3.5.1.18). Catalysed by succinyl-diaminopimelate desuccinylase: dapE (PBN92_12760).
Step 8: LL-2,6-Diaminoheptanedioate <=> meso-2,6-Diaminoheptanedioate (R02735, EC 5.1.1.7). Catalysed by diaminopimelate epimerase: dapF (PBN92_02390).
Step 9: meso-2,6-Diaminoheptanedioate => L-Lysine. meso-2,6-Diaminoheptanedioate <=> L-Lysine + CO2 (R00451, EC 4.1.1.20). Catalysed by diaminopimelate decarboxylase: lysA (PBN92_02385).

Further reactions
* meso-2,6-Diaminoheptanedioate => UDP-N-acetylmuramoyl-L-alanyl-gamma-D-glutamyl-meso-2,6-diaminopimelate. ATP + UDP-N-acetylmuramoyl-L-alanyl-D-glutamate + meso-2,6-Diaminoheptanedioate <=> ADP + Orthophosphate + UDP-N-acetylmuramoyl-L-alanyl-gamma-D-glutamyl-meso-2,6-diaminopimelate (R02788, EC 6.3.2.13). Catalysed by UDP-N-acetylmuramoyl-L-alanyl-D-glutamate--2,6-diaminopimelate ligase: PBN92_04100.
* UDP-N-acetylmuramoyl-L-alanyl-gamma-D-glutamyl-meso-2,6-diaminopimelate => UDP-N-acetylmuramoyl-L-alanyl-D-glutamyl-6-carboxy-L-lysyl-D-alanyl-D-alanine. ATP + UDP-N-acetylmuramoyl-L-alanyl-gamma-D-glutamyl-meso-2,6-diaminopimelate + D-Alanyl-D-alanine <=> ADP + Orthophosphate + UDP-N-acetylmuramoyl-L-alanyl-D-glutamyl-6-carboxy-L-lysyl-D-alanyl-D-alanine (R04617, EC 6.3.2.10). Catalysed by UDP-N-acetylmuramoyl-tripeptide--D-alanyl-D-alanine ligase: PBN92_04105.
* L-Homoserine <=> L-Aspartate 4-semialdehyde. L-Homoserine + NAD+ <=> L-Aspartate 4-semialdehyde + NADH + H+ (R01773, EC 1.1.1.3). Catalysed by homoserine dehydrogenase: PBN92_04835.
* L-Homoserine <=> L-Aspartate 4-semialdehyde. L-Homoserine + NADP+ <=> L-Aspartate 4-semialdehyde + NADPH + H+ (R01775, EC 1.1.1.3). Catalysed by homoserine dehydrogenase: PBN92_04835.

Modules complete in this genome
* Lysine biosynthesis, succinyl-DAP pathway, aspartate => lysine (M00016)
